Exchange and demand reactions in Streptococcus didelphis DSM 15616
Subsystem of EMBL GEMs Streptococcus didelphis DSM 15616, a genome-scale metabolic model of Streptococcus didelphis DSM 15616. It holds 150 reactions.

Boundary reactions, extracellular space, both ways: D-Glucose; H2O; 2',3'-Cyclic AMP; 2',3'-Cyclic CMP; 2',3'-Cyclic GMP; 2',3'-Cyclic UMP; H+; 2-Phosphoglycolate; L-Leucine; 3'-AMP; 3'-cmp; 3'-GMP; 3'-UMP; 4-Hydroxybenzaldehyde; 4-Hydroxybenzoate; L-Alanine; Chloride; L-alanine-D-glutamate-meso-2,6-diaminoheptanedioate-D-alanine; Dextrin; L-Arabinose; L Arabinitol; 4-Aminobutanoate; Acetoacetate; Acetaldehyde; Acetate; Choline; N-Acetylneuraminate; Phosphate; Riboflavin; Adenosine; Ammonium; Adenine; L-Malate; D-Alanyl-D-alanine; D-Alanine; L-Glutamine; Glycine; L-Serine; L-Threonine; L-Arginine; Cys-Gly; Maltose; Maltotriose; N-Acetyl-D-glucosamine(anhydrous)N-Acetylmuramic acid; D Arabinose; Fe3+; L-Lysine; Ornithine; L-Ascorbate; Potassium; L-Proline; Beta-Alanine; Methanol; Butyrate (n-C4:0); Benzaldehyde; Benzoate; Calcium; Choline sulfate; Citrate; Magnesium; Mn2+; Co2+; Zinc; Succinate; Formate; CO2; L-Carnitine; Cu2+; O2; L-Glutamate; Cytidine; Deoxyadenosine; Deoxycytidine; D-Lactate; Dimethyl sulfide; Dimethyl sulfoxide; Deoxyribose; D-Serine; Deoxyuridine; Fe2+; Fe(III)hydroxamate; Fe(III)hydoxamate, unloaded; Enterochelin; Folate; D-Fructose; Galactitol; D-Glucosamine; D-Glyceraldehyde; Glycine betaine; Glycolate; Glycerol; Guanosine; Guanine; Hydrogen sulfide; L-Histidine; 4-Hydroxyphenylacetate; Hypoxanthine; Isocitrate; L-Isoleucine; Laminaribiose; Laminarin (n=30 repeat units, beta -1,3 glc); D-Mannose 1-phosphate; Two linked disacharide pentapeptide murein units (uncrosslinked, middle of chain); Two disacharide linked murein units, pentapeptide crosslinked tetrapeptide (A2pm->D-ala) (middle of chain); Two disacharide linked murein units, pentapeptide corsslinked tripeptide (A2pm->A2pm) (middle of chain); Three linked disacharide pentapeptide murein units (uncrosslinked, middle of chain); Three disacharide linked murein units (pentapeptide crosslinked tetrapeptide (A2pm->D-ala) tetrapeptide corsslinked tetrapeptide (A2pm->D-ala)) (middle of chain); Two disacharide linked murein units, tetrapeptide corsslinked tetrapeptide (A2pm->D-ala) (middle of chain); Three disacharide linked murein units (tetrapeptide crosslinked tetrapeptide (A2pm->D-ala) & tetrapeptide corsslinked tetrapeptide (A2pm->D-ala)) (middle of chain); Two linked disacharide pentapeptide and tetrapeptide murein units (uncrosslinked, middle of chain); Two linked disacharide tetrapeptide murein units (uncrosslinked, middle of chain); Two linked disacharide tetrapeptide and tripeptide murein units (uncrosslinked, middle of chain); Two linked disacharide pentapeptide and tripeptide murein units (uncrosslinked, middle of chain); L-Methionine; Undecaprenyl-diphospho-N-acetylmuramoyl-(N-acetylglucosamine)-L-ala-D-glu-meso-2,6-diaminopimeloyl-D-ala-D-ala; Undecaprenyl diphosphate; NMN; Nitrite; UMP; Nitrate; Uridine; Undecaprenyl diphosphate galactose-rhamnose-mannose-abequose-acetyl; Phthiocerol dimycocerosate A (Mtb); (R)-Pantothenate; Putrescine; Pullulan (n=1200 repeat units, alpha-1,4 and alph-1,6 bounds); Urate; L-Tryptophan; L-Tyrosine; L-Valine; Raffinose; Spermidine; Urea; D-Ribose; Salmochelin-S2-Fe-III; Salmochelin-SX; Shikimate; L Sorbose; Sulfur; Sucrose; Thiamin; Thymidine; Thymine; Undecaprenyl phosphate; Uracil; Xanthine; L-Xylulose.
Boundary reactions, cytosol, leaves the system: 5'-deoxyribose; 4-hydroxy-5-methyl-3(2H)-furanone; Lipoate (protein bound).